L-threonine biosynthesis in Streptomyces caatingaensis

Class: Amino-acid biosynthesis. Proteins placed by automatic annotation (unreviewed entries).

Sub-pathway: L-threonine from L-aspartate
Step 1 of 5: aspartate kinase (EC 2.7.2.4). Genes: AC230_20995 (A0A0K9XCS5), AC230_11050 (A0A0K9XGF9)
  L-aspartate + ATP = 4-phospho-L-aspartate + ADP [RHEA:23776]
Step 2 of 5: aspartate-semialdehyde dehydrogenase (EC 1.2.1.11). Genes: asd (AC230_30175, A0A0K9XA16)
  L-aspartate 4-semialdehyde + phosphate + NADP(+) = 4-phospho-L-aspartate + NADPH + H(+) [RHEA:24284]
Step 3 of 5: homoserine dehydrogenase (EC 1.1.1.3). Genes: AC230_22350 (A0A0K9XCM6)
  L-homoserine + NAD(+) = L-aspartate 4-semialdehyde + NADH + H(+) [RHEA:15757]
  L-homoserine + NADP(+) = L-aspartate 4-semialdehyde + NADPH + H(+) [RHEA:15761]
Step 4 of 5: homoserine kinase (EC 2.7.1.39). Genes: thrB (AC230_22360, A0A0K9XAG2)
  L-homoserine + ATP = O-phospho-L-homoserine + ADP + H(+) [RHEA:13985]
Step 5 of 5: threonine synthase (EC 4.2.3.1). Genes: AC230_22355 (A0A0K9XB19)
  O-phospho-L-homoserine + H2O = L-threonine + phosphate [RHEA:10840]
